MapMan bin: Photosynthesis > photophosphorylation > chlororespiration > NADH dehydrogenase-like (NDH) complex > subcomplex A
Species: Gossypium hirsutum
Database: MapMan bin assignment (PLAZA 5.0)
Identifier: 1.1.8.1.2
Parent bin: Photosynthesis > photophosphorylation > chlororespiration > NADH dehydrogenase-like (NDH) complex
Child terms with annotated genes: Photosynthesis > photophosphorylation > chlororespiration > NADH dehydrogenase-like (NDH) complex > subcomplex A > component NdhH (2); Photosynthesis > photophosphorylation > chlororespiration > NADH dehydrogenase-like (NDH) complex > subcomplex A > component NdhI (9); Photosynthesis > photophosphorylation > chlororespiration > NADH dehydrogenase-like (NDH) complex > subcomplex A > component NdhJ (5); Photosynthesis > photophosphorylation > chlororespiration > NADH dehydrogenase-like (NDH) complex > subcomplex A > component NdhK (5); Photosynthesis > photophosphorylation > chlororespiration > NADH dehydrogenase-like (NDH) complex > subcomplex A > component NdhL (2); Photosynthesis > photophosphorylation > chlororespiration > NADH dehydrogenase-like (NDH) complex > subcomplex A > component NdhM (2); Photosynthesis > photophosphorylation > chlororespiration > NADH dehydrogenase-like (NDH) complex > subcomplex A > component NdhN (2); Photosynthesis > photophosphorylation > chlororespiration > NADH dehydrogenase-like (NDH) complex > subcomplex A > component NdhO (2)

Photosynthesis > photophosphorylation > chlororespiration > NADH dehydrogenase-like (NDH) complex > subcomplex A > component NdhH (2):
- Gohir.1Z049694
- Gohir.D11G334151

Photosynthesis > photophosphorylation > chlororespiration > NADH dehydrogenase-like (NDH) complex > subcomplex A > component NdhI (9):
Gohir.A08G123600 Gohir.D06G133750 Gohir.A11G178850 Gohir.1Z049779 Gohir.D03G073128 Gohir.D11G334051 Gohir.A06G128502 Gohir.A04G053104 Gohir.A09G046292

Photosynthesis > photophosphorylation > chlororespiration > NADH dehydrogenase-like (NDH) complex > subcomplex A > component NdhJ (5):
- Gohir.1Z049399
- Gohir.A09G102100
- Gohir.D07G099350
- Gohir.D03G073392
- Gohir.D07G155032

Photosynthesis > photophosphorylation > chlororespiration > NADH dehydrogenase-like (NDH) complex > subcomplex A > component NdhK (5):
- Gohir.A09G102200
- Gohir.D02G095250
- Gohir.1Z049499
- Gohir.A02G100800
- Gohir.D07G155032

Photosynthesis > photophosphorylation > chlororespiration > NADH dehydrogenase-like (NDH) complex > subcomplex A > component NdhL (2):
Gohir.A03G118700, Gohir.D02G141700

Photosynthesis > photophosphorylation > chlororespiration > NADH dehydrogenase-like (NDH) complex > subcomplex A > component NdhM (2):
Gohir.D03G063100 Gohir.A02G110900

Photosynthesis > photophosphorylation > chlororespiration > NADH dehydrogenase-like (NDH) complex > subcomplex A > component NdhN (2):
- Gohir.A13G016100
- Gohir.D13G017200

Photosynthesis > photophosphorylation > chlororespiration > NADH dehydrogenase-like (NDH) complex > subcomplex A > component NdhO (2):
Gohir.A10G156422, Gohir.D10G109201
